RNA processing > mRNA silencing > miRNA pathway > miRNA recruiting factor (AGO1/AGO10)
Saccharum spontaneum, MapMan bin assignment (PLAZA 5.0)

Identifier: 16.9.2.7
Parent bin: RNA processing > mRNA silencing > miRNA pathway

Genes assigned to this bin (8):
Sspon.08G0000380-1A Sspon.08G0000380-2B Sspon.07G0016240-2C Sspon.08G0000380-3C Sspon.08G0006580-1A Sspon.05G0005190-1A Sspon.08G0006580-3C Sspon.05G0005190-3D
